Glycine, serine, alanine, and threonine metabolism in Roseovarius pacificus DSM 29589
Subsystem of EMBL GEMs Roseovarius pacificus DSM 29589, a genome-scale metabolic model of Roseovarius pacificus DSM 29589. It holds 4 reactions and 4 genes.
The model file names no subsystems; reactions are grouped by the subsystem or pathway that their identifiers have in BiGG, VMH, KEGG or MetaCyc, so a group may be only a fragment of its pathway.

1. Glycine C acetyltransferase  irreversible, EC 2.3.1.37
   L-2-Amino-3-oxobutanoate + CoA => Acetyl-CoA + Glycine  (cytosol)
   Genes: WP_073034994.1

2. HSDx, EC 1.1.1.3
   L-Homoserine + NAD+ <=> L-Aspartate 4-semialdehyde + H+ + NADH  (cytosol)
   Genes: WP_073033051.1

3. L-allo-Threonine Aldolase, EC 4.1.2.5
   L-Allo-threonine => Acetaldehyde + Glycine  (cytosol)
   Genes: WP_073034727.1 or WP_073036126.1

4. Threonine aldolase, EC 4.1.2.5
   L-Threonine => Acetaldehyde + Glycine  (cytosol)
   Genes: WP_073034727.1 or WP_073036126.1